Coenzyme metabolism > FMN/FAD biosynthesis > FAD synthetase (RibF)
Phyllostachys edulis, MapMan bin assignment (PLAZA 5.0)

Identifier: 7.10.11
Parent bin: Coenzyme metabolism > FMN/FAD biosynthesis

Genes assigned to this bin (2):
- PH02Gene15758
- PH02Gene27659
